A KEGG organism pathway
Organism: Saccharothrix hoggarensis (Prokaryotes > Bacteria > Actinomycetota > Saccharothrix)
Projected from a reference pathway through KEGG orthologs, so not all of it need apply to this organism.
Only part of this genome's gene assignments is listed here.

Reactions:
* Long-chain trans-2-enoyl-[acyl-carrier protein] => Long-chain acyl-[acyl-carrier protein]. Long-chain acyl-[acyl-carrier protein] + NAD+ <=> Long-chain trans-2-enoyl-[acyl-carrier protein] + NADH + H+ (R13261, EC 1.3.1.118). Catalysed by meromycolic acid enoyl-[acyl-carrier protein] reductase: fabI (ACRAKH_14730).
* Very-long-chain trans-2-enoyl-[acyl-carrier protein] => Very-long-chain acyl-[acyl-carrier protein]. Very-long-chain acyl-[acyl-carrier protein] + NAD+ <=> Very-long-chain trans-2-enoyl-[acyl-carrier protein] + NADH + H+ (R13265, EC 1.3.1.118). Catalysed by meromycolic acid enoyl-[acyl-carrier protein] reductase: fabI.
* Ultra-long-chain mono-unsaturated trans-2-enoyl-[acyl-carrier protein] => Ultra-long-chain mono-unsaturated acyl-[acyl-carrier protein]. Ultra-long-chain mono-unsaturated acyl-[acyl-carrier protein] + NAD+ <=> Ultra-long-chain mono-unsaturated trans-2-enoyl-[acyl-carrier protein] + NADH + H+ (R13269, EC 1.3.1.118). Catalysed by meromycolic acid enoyl-[acyl-carrier protein] reductase: fabI.
* Ultra-long-chain di-unsaturated trans-2-enoyl-[acyl-carrier protein] => Ultra-long-chain di-unsaturated acyl-[acyl-carrier protein]. Ultra-long-chain di-unsaturated acyl-[acyl-carrier protein] + NAD+ <=> Ultra-long-chain di-unsaturated trans-2-enoyl-[acyl-carrier protein] + NADH + H+ (R13273, EC 1.3.1.118). Catalysed by meromycolic acid enoyl-[acyl-carrier protein] reductase: fabI.

Name of this pathway: Mycolic acid biosynthesis - Saccharothrix hoggarensis
KEGG pathway shog00074
Class: Metabolism > Lipid metabolism

Mycolic acids are alpha-alkyl, beta-hydroxy long-chain fatty acids, which are essential components of the cell walls of mycobacteria and related bacteria such as Nocardia and Rhodococcus. The structures of mycolic acids are composed of a meromycolic chain and an alpha-branch. Functional groups and carbon chain lengths vary depending on the genus, species and strain levels of bacteria. Corynebacteria also synthesize mycolic acids, called corynomycolic acids, which are shorter and less modified than mycobacterial mycolic acids. In mycobacteria, the biosynthetic pathway starts with de novo synthesis and elongation of fatty acids by FAS I and FAS II, respectively. FAS II products undergo further elongation, desaturation and modification to produce meromycolic acids, while carboxylation of very-long-chain acyl-CoA further elongated by FAS I yields carboxyacyl-CoA (alpha-branch). Mycolic beta-ketoester formed by condensation of the activated meromycolic chain and the carboxylated acyl chain, upon reduction, leads to the mature mycolate, TMM (trehalose monomycolate). Mycolyltransferase (Ag85) then catalyzes the transfer of a mycolate from TMM to the cell wall arabinogalactan and to other TMMs to form mAGP and TDM (trehalose dimycolate), respectively.
